A KEGG organism pathway
Organism: Porphyrobacter sp. LM 6 (Prokaryotes > Bacteria > Alphaproteobacteria > Porphyrobacter)
Genes are placed on KEGG's reference pathway by orthology. The organism may not use every step.

Reaction sequence 1:
1. L-Glutamate => L-Glutamyl 5-phosphate. ATP + L-Glutamate <=> ADP + L-Glutamyl 5-phosphate (R00239, EC 2.7.2.11). Catalysed by glutamate 5-kinase: BG023_111306.
2. L-Glutamyl 5-phosphate => L-Glutamate 5-semialdehyde. L-Glutamate 5-semialdehyde + Orthophosphate + NADP+ <=> L-Glutamyl 5-phosphate + NADPH + H+ (R03313, EC 1.2.1.41). Catalysed by glutamate-5-semialdehyde dehydrogenase: BG023_11472.
3. L-Glutamate 5-semialdehyde <=> (S)-1-Pyrroline-5-carboxylate. L-Glutamate 5-semialdehyde <=> (S)-1-Pyrroline-5-carboxylate + H2O (R03314). Non-enzymatic.
4. (S)-1-Pyrroline-5-carboxylate <=> L-Proline. L-Proline + NADP+ <=> (S)-1-Pyrroline-5-carboxylate + NADPH + H+ (R01251, EC 1.5.1.2). Catalysed by pyrroline-5-carboxylate reductase: BG023_111300.

Reaction sequence 2:
1. L-Proline => (S)-1-Pyrroline-5-carboxylate. L-Proline + Quinone <=> (S)-1-Pyrroline-5-carboxylate + Hydroquinone (R01253, EC 1.5.5.2). Catalysed by RHH-type transcriptional regulator, proline utilization regulon repressor / proline dehydrogenase / delta 1-pyrroline-5-carboxylate dehydrogenase: BG023_11675.
2. (S)-1-Pyrroline-5-carboxylate <=> L-Glutamate 5-semialdehyde. L-Glutamate 5-semialdehyde <=> (S)-1-Pyrroline-5-carboxylate + H2O (R03314). Non-enzymatic.
3. L-Glutamate 5-semialdehyde => L-Glutamate. L-Glutamate 5-semialdehyde + NADP+ + H2O <=> L-Glutamate + NADPH + H+ (R13148, EC 1.2.1.88). Catalysed by RHH-type transcriptional regulator, proline utilization regulon repressor / proline dehydrogenase / delta 1-pyrroline-5-carboxylate dehydrogenase: BG023_11675.

Reaction sequence 3 (genes listed for only part of it):
1. L-Arginine => N2-Succinyl-L-arginine. Succinyl-CoA + L-Arginine <=> CoA + N2-Succinyl-L-arginine (R00832, EC 2.3.1.109). Catalysed by arginine N-succinyltransferase: BG023_112449.
2. N2-Succinyl-L-arginine => N2-Succinyl-L-ornithine. N2-Succinyl-L-arginine + 2 H2O <=> N2-Succinyl-L-ornithine + CO2 + 2 Ammonia (R04189, EC 3.5.3.23). Catalysed by succinylarginine dihydrolase: BG023_112450.
3. N2-Succinyl-L-ornithine => N-Succinyl-L-glutamate 5-semialdehyde. Reaction R04217. No gene is listed for this step.
4. N-Succinyl-L-glutamate 5-semialdehyde => N-Succinyl-L-glutamate. N-Succinyl-L-glutamate 5-semialdehyde + NAD+ + H2O <=> N-Succinyl-L-glutamate + NADH + H+ (R05049, EC 1.2.1.71). Catalysed by succinylglutamic semialdehyde dehydrogenase: BG023_111480.
5. N-Succinyl-L-glutamate => L-Glutamate. Reaction R00411. No gene is listed for this step.

Further reactions:
(S)-1-Pyrroline-5-carboxylate <=> L-Proline. L-Proline + NAD+ <=> (S)-1-Pyrroline-5-carboxylate + NADH + H+ (R01248, EC 1.5.1.2). Catalysed by pyrroline-5-carboxylate reductase: BG023_111300.
L-Ornithine => Putrescine. L-Ornithine <=> Putrescine + CO2 (R00670, EC 4.1.1.17). Catalysed by ornithine decarboxylase: BG023_111670.
4-Guanidinobutanamide => 4-Guanidinobutanoate. 4-Guanidinobutanamide + H2O <=> 4-Guanidinobutanoate + Ammonia (R03180, EC 3.5.1.4). Catalysed by amidase: BG023_112272, BG023_112768.
Agmatine => N-Carbamoylputrescine. Agmatine + H2O <=> N-Carbamoylputrescine + Ammonia (R01416, EC 3.5.3.12). Catalysed by agmatine deiminase: BG023_11382.
N-Carbamoylputrescine => Putrescine. N-Carbamoylputrescine + H2O <=> Putrescine + CO2 + Ammonia (R01152, EC 3.5.1.53). Catalysed by N-carbamoylputrescine amidase: BG023_11730.
Agmatine => N1-[(S)-3-amino-3-carboxypropyl]agmatine. N1-[(S)-3-amino-3-carboxypropyl]agmatine + NADP+ + H2O <=> Agmatine + L-Aspartate 4-semialdehyde + NADPH + H+ (R13291, EC 1.5.1.55). Catalysed by carboxyaminopropylagmatine dehydrogenase: BG023_111664.
N1-[(S)-3-amino-3-carboxypropyl]agmatine => N1-(3-Aminopropyl)agmatine. N1-[(S)-3-amino-3-carboxypropyl]agmatine <=> N1-(3-Aminopropyl)agmatine + CO2 (R13284, EC 4.1.1.127). Catalysed by carboxyaminopropylagmatine decarboxylase: BG023_111666.
L-Glutamate 5-semialdehyde => L-Glutamate. L-Glutamate 5-semialdehyde + NAD+ + H2O <=> L-Glutamate + NADH + H+ (R00245, EC 1.2.1.88). Catalysed by RHH-type transcriptional regulator, proline utilization regulon repressor / proline dehydrogenase / delta 1-pyrroline-5-carboxylate dehydrogenase: BG023_11675.
(S)-1-Pyrroline-5-carboxylate => L-Glutamate. (S)-1-Pyrroline-5-carboxylate + NAD+ + 2 H2O <=> L-Glutamate + NADH + H+ (R00707, EC 1.2.1.88). Catalysed by RHH-type transcriptional regulator, proline utilization regulon repressor / proline dehydrogenase / delta 1-pyrroline-5-carboxylate dehydrogenase: BG023_11675.
L-Proline => Hydroxyproline. L-Proline + 2-Oxoglutarate + Oxygen <=> Hydroxyproline + Succinate + CO2 (R01252, EC 1.14.11.2). Catalysed by prolyl 4-hydroxylase: BG023_111596.
L-1-Pyrroline-3-hydroxy-5-carboxylate => Hydroxyproline. Hydroxyproline + NAD+ <=> L-1-Pyrroline-3-hydroxy-5-carboxylate + NADH + H+ (R03291, EC 1.5.1.2). Catalysed by pyrroline-5-carboxylate reductase: BG023_111300.
L-1-Pyrroline-3-hydroxy-5-carboxylate => Hydroxyproline. Hydroxyproline + NADP+ <=> L-1-Pyrroline-3-hydroxy-5-carboxylate + NADPH + H+ (R03293, EC 1.5.1.2). Catalysed by pyrroline-5-carboxylate reductase: BG023_111300.
L-4-Hydroxyglutamate semialdehyde => L-erythro-4-Hydroxyglutamate. L-erythro-4-Hydroxyglutamate + NADH + H+ <=> L-4-Hydroxyglutamate semialdehyde + NAD+ + H2O (R05051, EC 1.2.1.88). Catalysed by RHH-type transcriptional regulator, proline utilization regulon repressor / proline dehydrogenase / delta 1-pyrroline-5-carboxylate dehydrogenase: BG023_11675.
L-1-Pyrroline-3-hydroxy-5-carboxylate => L-erythro-4-Hydroxyglutamate. L-1-Pyrroline-3-hydroxy-5-carboxylate + NAD+ + 2 H2O <=> L-erythro-4-Hydroxyglutamate + NADH + H+ (R04444, EC 1.2.1.88). Catalysed by RHH-type transcriptional regulator, proline utilization regulon repressor / proline dehydrogenase / delta 1-pyrroline-5-carboxylate dehydrogenase: BG023_11675.
L-1-Pyrroline-3-hydroxy-5-carboxylate => L-erythro-4-Hydroxyglutamate. L-1-Pyrroline-3-hydroxy-5-carboxylate + NADP+ + 2 H2O <=> L-erythro-4-Hydroxyglutamate + NADPH + H+ (R04445, EC 1.2.1.88). Catalysed by RHH-type transcriptional regulator, proline utilization regulon repressor / proline dehydrogenase / delta 1-pyrroline-5-carboxylate dehydrogenase: BG023_11675.
Peptide => L-Proline. Peptide + H2O <=> L-Proline + Peptide (R00135, EC 3.4.11.5). Catalysed by proline iminopeptidase: BG023_112182.

Other genes on the map:
BG023_112527: N-methylhydantoinase
BG023_112528: N-methylhydantoinase

This pathway is Arginine and proline metabolism - Porphyrobacter sp. LM 6.
KEGG pathway porl00330
Class: Metabolism > Amino acid metabolism

Modules complete in this genome:
Proline biosynthesis, glutamate => proline (M00015)
Proline degradation, proline => glutamate (M00970)
